Organism: Nothocercus nigrocapillus. Proteins placed by automatic annotation (unreviewed entries).

Sub-pathway: phosphatidylcholine from phosphocholine
Step 1 of 2: choline-phosphate cytidylyltransferase (EC 2.7.7.15). Genes: Pcyt1b (NOTNIG_R13063, A0A851STY9), Pcyt1a (NOTNIG_R04854, A0A851T206)
  phosphocholine + CTP + H(+) = CDP-choline + diphosphate [RHEA:18997]

Not placed at a step:
Member. Genes: Pemt (NOTNIG_R12935, A0A851T0Y9)
  1,2-di-(9Z,12Z,15Z-octadecatrienoyl)-sn-glycero-3-phospho-N,N-dimethylethanolamine + S-adenosyl-L-methionine = 1,2-di-(9Z,12Z,15Z-octadecatrienoyl)-sn-glycero-3-phosphocholine + S-adenosyl-L-homocysteine + H(+) [RHEA:70759]
  1,2-di-(9Z,12Z-octadecadienoyl)-sn-glycero-3-phospho-N-methylethanolamine + S-adenosyl-L-methionine = 1,2-di-(9Z,12Z-octadecadienoyl)-sn-glycero-3-phospho-N,N-dimethylethanolamine + S-adenosyl-L-homocysteine + H(+) [RHEA:70743]
  1-hexadecanoyl-2-(4Z,7Z,10Z,13Z,16Z,19Z-docosahexaenoyl)-sn-glycero-3-phosphoethanolamine + S-adenosyl-L-methionine = 1-hexadecanoyl-2-(4Z,7Z,10Z,13Z,16Z,19Z-docosahexaenoyl)-sn-glycero-3-phospho-N-methylethanolamine + S-adenosyl-L-homocysteine + H(+) [RHEA:70763]
  1,2-di-(9Z,12Z-octadecadienoyl)-sn-glycero-3-phosphoethanolamine + S-adenosyl-L-methionine = 1,2-di-(9Z,12Z-octadecadienoyl)-sn-glycero-3-phospho-N-methylethanolamine + S-adenosyl-L-homocysteine + H(+) [RHEA:70739]
  1,2-di-(9Z-octadecenoyl)-sn-glycero-3-phospho-N-methylethanolamine + S-adenosyl-L-methionine = 1,2-di-(9Z-octadecenoyl)-sn-glycero-3-phospho-N,N-dimethylethanolamine + S-adenosyl-L-homocysteine + H(+) [RHEA:46112]
  1,2-di-(9Z-octadecenoyl)-sn-glycero-3-phosphoethanolamine + S-adenosyl-L-methionine = 1,2-di-(9Z-octadecenoyl)-sn-glycero-3-phospho-N-methylethanolamine + S-adenosyl-L-homocysteine + H(+) [RHEA:70619]
  1-hexadecanoyl-2-(4Z,7Z,10Z,13Z,16Z,19Z-docosahexaenoyl)-sn-glycero-3-phospho-N,N-dimethylethanolamine + S-adenosyl-L-methionine = 1-hexadecanoyl-2-(4Z,7Z,10Z,13Z,16Z,19Z-docosahexaenoyl)-sn-glycero-3-phosphocholine + S-adenosyl-L-homocysteine + H(+) [RHEA:70771]
  1,2-di-(9Z-octadecenoyl)-sn-glycero-3-phospho-N,N-dimethylethanolamine + S-adenosyl-L-methionine = 1,2-di-(9Z-octadecenoyl)-sn-glycero-3-phosphocholine + S-adenosyl-L-homocysteine + H(+) [RHEA:70623]
  1-hexadecanoyl-2-(4Z,7Z,10Z,13Z,16Z,19Z-docosahexaenoyl)-sn-glycero-3-phospho-N-methylethanolamine + S-adenosyl-L-methionine = 1-hexadecanoyl-2-(4Z,7Z,10Z,13Z,16Z,19Z-docosahexaenoyl)-sn-glycero-3-phospho-N,N-dimethylethanolamine + S-adenosyl-L-homocysteine + H(+) [RHEA:70767]
  1,2-di-(9Z,12Z,15Z-octadecatrienoyl)-sn-glycero-3-phospho-N-methylethanolamine + S-adenosyl-L-methionine = 1,2-di-(9Z,12Z,15Z-octadecatrienoyl)-sn-glycero-3-phospho-N,N-dimethylethanolamine + S-adenosyl-L-homocysteine + H(+) [RHEA:70755]
  1,2-di-(9Z,12Z,15Z-octadecatrienoyl)-sn-glycero-3-phosphoethanolamine + S-adenosyl-L-methionine = 1,2-di-(9Z,12Z,15Z-octadecatrienoyl)-sn-glycero-3-phospho-N-methylethanolamine + S-adenosyl-L-homocysteine + H(+) [RHEA:70751]
  1,2-di-(9Z,12Z-octadecadienoyl)-sn-glycero-3-phospho-N,N-dimethylethanolamine + S-adenosyl-L-methionine = 1,2-di-(9Z,12Z-octadecadienoyl)-sn-glycero-3-phosphocholine + S-adenosyl-L-homocysteine + H(+) [RHEA:70747]

Pathway: phosphatidylcholine biosynthesis (phospholipid metabolism) in Nothocercus nigrocapillus.
